Caprolactam degradation - Sinorhizobium americanum
KEGG pathway same00930
Organism: Sinorhizobium americanum (Prokaryotes > Bacteria > Alphaproteobacteria > Sinorhizobium)
The steps and any description are KEGG's general ones. This genome's genes are matched to them by orthology.
Class: Metabolism > Xenobiotics biodegradation and metabolism

Reactions:
  epsilon-Caprolactone => 6-Hydroxyhexanoic acid. epsilon-Caprolactone + H2O <=> 6-Hydroxyhexanoic acid (R03751, EC 3.1.1.17). Catalysed by gluconolactonase: gnl (SAMCFNEI73_pC0284).
  5-Carboxy-2-pentenoyl-CoA => (3S)-3-Hydroxyadipyl-CoA. 5-Carboxy-2-pentenoyl-CoA + H2O <=> (3S)-3-Hydroxyadipyl-CoA (R06942, EC 4.2.1.17). Catalysed by enoyl-CoA hydratase: fadB (SAMCFNEI73_Ch0370); 3-hydroxyacyl-CoA dehydrogenase / enoyl-CoA hydratase / 3-hydroxybutyryl-CoA epimerase: fadB (SAMCFNEI73_Ch0525).
  (3S)-3-Hydroxyadipyl-CoA => 3-Oxoadipyl-CoA. (3S)-3-Hydroxyadipyl-CoA + NAD+ <=> 3-Oxoadipyl-CoA + NADH + H+ (R06941, EC 1.1.1.35). Catalysed by 3-hydroxyacyl-CoA dehydrogenase / enoyl-CoA hydratase / 3-hydroxybutyryl-CoA epimerase: fadB.

Compounds on the reference map, across all species:
Cyclohexanone; Cyclohexylamine; Cyclohexanol; 2-Hydroxycyclohexan-1-one; N-(6-Aminohexanoyl)-6-aminohexanoate; epsilon-Caprolactone; 3-Oxoadipyl-CoA; 6-Aminohexanoate; Cyclohexylsulfamate; 6-Hydroxyhexan-6-olide; trans-1,2-Cyclohexanediol; 1,8-Diazacyclotetradecane-2,9-dione; Adipate semialdehyde; 6-Hydroxyhexanoic acid; Adipate; Cyclohexane-1,2-dione; epsilon-Caprolactam; Cyclohexane; N-Cyclohexylformamide; Cyclohexyl isocyanide; cis-1,2-Cyclohexanediol; Adipyl-CoA; 5-Carboxy-2-pentenoyl-CoA; (3S)-3-Hydroxyadipyl-CoA; [N-(6-Aminohexanoyl)]n; 6-Aminohexanoate cyclic oligomer

Related pathways:
  Benzoate degradation
